Coenzyme F0 biosynthesis in Marinomonas posidonica IVIA-Po-181

Class: Cofactor biosynthesis. Proteins placed by automatic annotation (unreviewed entries).

Member: 5-amino-6-(D-ribitylamino)uracil--L-tyrosine 4-hydroxyphenyl transferase (EC 2.5.1.147); 7,8-didemethyl-8-hydroxy-5-deazariboflavin synthase (EC 4.3.1.32). Genes: Mar181_0279 (F6CXN3)
  5-amino-6-(D-ribitylamino)uracil + L-tyrosine + S-adenosyl-L-methionine = 5-amino-5-(4-hydroxybenzyl)-6-(D-ribitylimino)-5,6-dihydrouracil + 2-iminoacetate + 5'-deoxyadenosine + L-methionine + H(+) [RHEA:55200]
  5-amino-5-(4-hydroxybenzyl)-6-(D-ribitylimino)-5,6-dihydrouracil + S-adenosyl-L-methionine = 7,8-didemethyl-8-hydroxy-5-deazariboflavin + 5'-deoxyadenosine + L-methionine + NH4(+) + H(+) [RHEA:55204]
Member: 7,8-didemethyl-8-hydroxy-5-deazariboflavin synthase (EC 4.3.1.32). Genes: Mar181_0278 (F6CXN2)
  5-amino-5-(4-hydroxybenzyl)-6-(D-ribitylimino)-5,6-dihydrouracil + S-adenosyl-L-methionine = 7,8-didemethyl-8-hydroxy-5-deazariboflavin + 5'-deoxyadenosine + L-methionine + NH4(+) + H(+) [RHEA:55204]
